NAD(+) biosynthesis in Orenia metallireducens

Class: Cofactor biosynthesis. Proteins placed by automatic annotation (unreviewed entries).

Sub-pathway: iminoaspartate from L-aspartate (oxidase route)
Step 1 of 1: L-aspartate oxidase (EC 1.4.3.16). Genes: U472_10815 (A0A1C0A8D6), SAMN06265827_11743 (A0A285HCY4)
  L-aspartate + O2 = iminosuccinate + H2O2 [RHEA:25876]

Sub-pathway: quinolinate from iminoaspartate
Step 1 of 1: quinolinate synthase (EC 2.5.1.72). Genes: nadA (U472_10820, A0A1C0A8E0), nadA (SAMN06265827_11744, A0A285HD06)
  iminosuccinate + dihydroxyacetone phosphate = quinolinate + phosphate + 2 H2O + H(+) [RHEA:25888]

Sub-pathway: nicotinate D-ribonucleotide from quinolinate
Step 1 of 1: nicotinate-nucleotide diphosphorylase (carboxylating) (EC 2.4.2.19). Genes: U472_13855 (A0A1C0A5K5), U472_10810 (A0A1C0A891), SAMN06265827_11742 (A0A285HCX3)
  nicotinate beta-D-ribonucleotide + CO2 + diphosphate = quinolinate + 5-phospho-alpha-D-ribose 1-diphosphate + 2 H(+) [RHEA:12733]

Sub-pathway: deamido-NAD(+) from nicotinate D-ribonucleotide
Step 1 of 1: nicotinate-nucleotide adenylyltransferase (EC 2.7.7.18). Genes: nadD (U472_12855, A0A1C0A551), nadD (SAMN06265827_13716, A0A285IDM4)
  nicotinate beta-D-ribonucleotide + ATP + H(+) = deamido-NAD(+) + diphosphate [RHEA:22860]

Sub-pathway: NAD(+) from deamido-NAD(+) (ammonia route)
Step 1 of 1: NAD(+) synthase (EC 6.3.1.5). Genes: nadE (U472_15270, A0A1C0A6E8), nadE (U472_07260, A0A1C0AAE0), nadE (SAMN06265827_10747, A0A285GGL4), nadE (SAMN06265827_10813, A0A285GJW4)
  deamido-NAD(+) + NH4(+) + ATP = AMP + diphosphate + NAD(+) + H(+) [RHEA:21188]
